Pathway: Fructose and mannose metabolism - Bordetella flabilis
KEGG pathway bfz00051
Organism: Bordetella flabilis (Prokaryotes > Bacteria > Betaproteobacteria > Bordetella)
The steps and any description are KEGG's general ones. This genome's genes are matched to them by orthology.
Class: Metabolism > Carbohydrate metabolism

GDP-Man biosynthesis, Fru-6P => GDP-Man (module M01000, complete in this genome)
Step 1: D-Fructose 6-phosphate <=> D-Mannose 6-phosphate. D-Mannose 6-phosphate <=> D-Fructose 6-phosphate (R00772, EC 5.3.1.8). Catalysed by mannose-1-phosphate guanylyltransferase / mannose-6-phosphate isomerase: BAU07_18580.
Step 2: D-Mannose 6-phosphate <=> D-Mannose 1-phosphate (R01818, EC 5.4.2.8). Catalysed by phosphomannomutase / phosphoglucomutase: BAU07_02705, BAU07_18555.
Step 3: D-Mannose 1-phosphate => GDP-mannose. GTP + D-Mannose 1-phosphate <=> Diphosphate + GDP-mannose (R00885, EC 2.7.7.13). Catalysed by mannose-1-phosphate guanylyltransferase / mannose-6-phosphate isomerase: BAU07_18580.

GDP-L-Fuc biosynthesis, GDP-Man => GDP-L-Fuc (module M01016, complete in this genome)
Step 1: GDP-mannose => GDP-4-dehydro-6-deoxy-D-mannose. GDP-mannose <=> GDP-4-dehydro-6-deoxy-D-mannose + H2O (R00888, EC 4.2.1.47). Catalysed by GDPmannose 4,6-dehydratase: BAU07_18585.
Step 2: GDP-4-dehydro-6-deoxy-D-mannose => GDP-L-fucose. GDP-L-fucose + NADP+ <=> GDP-4-dehydro-6-deoxy-D-mannose + NADPH + H+ (R05692, EC 1.1.1.271). Catalysed by GDP-L-fucose synthase: BAU07_18590.

Further reactions
D-Fructose 1,6-bisphosphate => D-Fructose 6-phosphate. D-Fructose 1,6-bisphosphate + H2O <=> D-Fructose 6-phosphate + Orthophosphate (R00762, EC 3.1.3.11). Catalysed by fructose-1,6-bisphosphatase I: BAU07_09440.
D-Fructose 1,6-bisphosphate <=> D-Glyceraldehyde 3-phosphate. D-Fructose 1,6-bisphosphate <=> Glycerone phosphate + D-Glyceraldehyde 3-phosphate (R01068, EC 4.1.2.13). Catalysed by fructose-bisphosphate aldolase, class I: BAU07_19950; fructose-bisphosphate aldolase, class II: BAU07_21325.
D-Glyceraldehyde 3-phosphate <=> Glycerone phosphate (R01015, EC 5.3.1.1). Catalysed by triosephosphate isomerase (TIM): BAU07_07395.
D-Fructose 1-phosphate <=> Glycerone phosphate + D-Glyceraldehyde (R02568, EC 4.1.2.13). Catalysed by fructose-bisphosphate aldolase, class I: BAU07_19950; fructose-bisphosphate aldolase, class II: BAU07_21325.
D-Mannose => D-Mannose 6-phosphate. Protein N(pi)-phospho-L-histidine + D-Mannose <=> Protein histidine + D-Mannose 6-phosphate (R02630, EC 2.7.1.191). Catalysed by mannose PTS system EIIA component: BAU07_16755.
2-Dehydro-3-deoxy-L-rhamnonate => 2,4-Diketo-3-deoxy-L-fuconate. 2-Dehydro-3-deoxy-L-rhamnonate + NAD+ <=> 2,4-Diketo-3-deoxy-L-fuconate + NADH + H+ (R11339, EC 1.1.1.401). Catalysed by 2-dehydro-3-deoxy-L-rhamnonate dehydrogenase (NAD+): BAU07_03410, BAU07_08710.
2,4-Diketo-3-deoxy-L-fuconate => (S)-Lactate. 2,4-Diketo-3-deoxy-L-fuconate + H2O <=> (S)-Lactate + Pyruvate (R10691, EC 3.7.1.26). Catalysed by 2,4-didehydro-3-deoxy-L-rhamnonate hydrolase: BAU07_03000, BAU07_12095.
L-Fuculose 1-phosphate => (S)-Lactaldehyde + Glycerone phosphate. L-Fuculose 1-phosphate <=> Glycerone phosphate + (S)-Lactaldehyde (R02262, EC 4.1.2.17). Catalysed by L-fuculose-phosphate aldolase: BAU07_03230, BAU07_07350.
2-Dehydro-3-deoxy-L-fuconate => 2,4-Diketo-3-deoxy-L-fuconate. 2-Dehydro-3-deoxy-L-fuconate + NAD+ <=> 2,4-Diketo-3-deoxy-L-fuconate + NADH + H+ (R10690, EC 1.1.1.434). Catalysed by 2-dehydro-3-deoxy-L-fuconate 4-dehydrogenase: BAU07_02995.

Modules complete in this genome
GDP-L-Fuc biosynthesis, GDP-Man => GDP-L-Fuc (M01016)
GDP-Man biosynthesis, Fru-6P => GDP-Man (M01000)
